UDP-N-acetyl-alpha-D-glucosamine biosynthesis in Advenella incenata

Class: Nucleotide-sugar biosynthesis. Proteins placed by automatic annotation (unreviewed entries).

Sub-pathway: UDP-N-acetyl-alpha-D-glucosamine from N-acetyl-alpha-D-glucosamine 1-phosphate
Step 1 of 1: UDP-N-acetylglucosamine diphosphorylase (EC 2.7.7.23); glucosamine-1-phosphate N-acetyltransferase (EC 2.3.1.157). Genes: glmU (EV681_0604, A0A4Q7VQT5)
  N-acetyl-alpha-D-glucosamine 1-phosphate + UTP + H(+) = UDP-N-acetyl-alpha-D-glucosamine + diphosphate [RHEA:13509]
  alpha-D-glucosamine 1-phosphate + acetyl-CoA = N-acetyl-alpha-D-glucosamine 1-phosphate + CoA + H(+) [RHEA:13725]
